One subsystem of EMBL GEMs Bacillus koreensis DSM 16467, a genome-scale metabolic model of Bacillus koreensis DSM 16467: 4 reactions and 4 genes.
The model file names no subsystems; reactions are grouped by the subsystem or pathway that their identifiers have in BiGG, VMH, KEGG or MetaCyc, so a group may be only a fragment of its pathway.

1. Adenylate kinase (Inorganic triphosphate), EC 2.7.4.3
   AMP + Inorganic triphosphate <=> ADP + Diphosphate  (cytosol)
   Genes: WP_053403300.1

2. CMP deaminase, EC 3.5.4.12
   CMP + H+ + H2O => Ammonium + UMP  (cytosol)
   Genes: WP_053402054.1

3. CTP synthase  NH3, EC 6.3.4.2
   ATP + Ammonium + UTP => ADP + CTP + 2 H+ + Phosphate  (cytosol)
   Genes: WP_053403742.1

4. 5-Methylcytosine aminohydrolase, EC 3.5.4.1
   H+ + H2O + 5-Methylcytosine <=> Ammonium + Thymine  (cytosol)
   Genes: WP_053401074.1

Subsystem: Nucleotide Metabolism